L-phenylalanine biosynthesis in Crenothrix polyspora

Class: Amino-acid biosynthesis. Proteins placed by automatic annotation (unreviewed entries).

Sub-pathway: phenylpyruvate from prephenate
Step 1 of 1: prephenate dehydratase (EC 4.2.1.51); chorismate mutase (EC 5.4.99.5). Genes: pheA (CRENPOLYSF1_1350014, A0A1R4H1L5), pheA (CRENPOLYSF2_3620003, A0A1R4HCP1)
  prephenate + H(+) = 3-phenylpyruvate + CO2 + H2O [RHEA:21648]
  chorismate = prephenate [RHEA:13897]
